Sulfur metabolism in Rhipicephalus pulchellus

Class: Energy metabolism. Proteins placed by automatic annotation (unreviewed entries).

Other members. Genes: L7MAC1, L7ME72
